Ccn5
Organism: Mus musculus (translated from human by orthology)
Identifier: A2AHD1

Regulation collected from pathway and interaction resources:
- Ar (Androgen receptor) activates Ccn5 [SPIKE; PMID 16195407]
- Signalling regulators without a cited paper, each acts on Ccn5: Igf1r [PhosphoPoint]
- Esr1 (Estrogen receptor) induces transcription of Ccn5 [DoRothEA-A, ExTRI, HTRIdb, PAZAR, RegNetwork, TRED, DoRothEA confidence A; PMID 12659671, 15798095, 18414489, 22765757]
- Ar (Androgen receptor) regulates transcription of Ccn5 [HTRIdb; PMID 20610535]
- Ctnnb1 (Catenin beta-1) induces transcription of Ccn5 [TFactS; PMID 12154096]
- Elk1 (ETS domain-containing protein Elk-1) induces transcription of Ccn5 [TRRUST, DoRothEA confidence D; PMID 16740701]